Organism: Salisediminibacterium halotolerans. Proteins placed by automatic annotation (unreviewed entries).

Sub-pathway: betaine aldehyde from choline (cytochrome c reductase route)
Step 1 of 1: choline dehydrogenase (EC 1.1.99.1). Genes: SAMN05444126_10967 (A0A1H9TAD8)
  choline + A = betaine aldehyde + AH2 [RHEA:17433]

Pathway: betaine biosynthesis via choline pathway (amine and polyamine biosynthesis) in Salisediminibacterium halotolerans.
